Organism: Streptomyces curacoi. Proteins placed by automatic annotation (unreviewed entries).

Sub-pathway: L-histidine from 5-phospho-alpha-D-ribose 1-diphosphate
Step 1 of 9: ATP phosphoribosyltransferase (EC 2.4.2.17). Genes: hisG (AQI70_26195, A0A117P210)
  1-(5-phospho-beta-D-ribosyl)-ATP + diphosphate = 5-phospho-alpha-D-ribose 1-diphosphate + ATP [RHEA:18473]
Step 2 of 9: phosphoribosyl-ATP diphosphatase (EC 3.6.1.31). Genes: hisE (AQI70_26200, A0A117P243)
  1-(5-phospho-beta-D-ribosyl)-ATP + H2O = 1-(5-phospho-beta-D-ribosyl)-5'-AMP + diphosphate + H(+) [RHEA:22828]
Step 3 of 9: phosphoribosyl-AMP cyclohydrolase (EC 3.5.4.19); phosphoribosyl-ATP diphosphatase (EC 3.6.1.31). Genes: hisI (AQI70_01685, A0A117PLW5)
  1-(5-phospho-beta-D-ribosyl)-5'-AMP + H2O = 1-(5-phospho-beta-D-ribosyl)-5-[(5-phospho-beta-D-ribosylamino)methylideneamino]imidazole-4-carboxamide [RHEA:20049]
  1-(5-phospho-beta-D-ribosyl)-ATP + H2O = 1-(5-phospho-beta-D-ribosyl)-5'-AMP + diphosphate + H(+) [RHEA:22828]
Step 4 of 9: 1-(5-phosphoribosyl)-5-[(5-phosphoribosylamino)methylideneamino]imidazole-4-carboxamide isomerase (EC 5.3.1.16); phosphoribosylanthranilate isomerase (EC 5.3.1.24). Genes: priA (AQI70_01715, A0A124H827)
  1-(5-phospho-beta-D-ribosyl)-5-[(5-phospho-beta-D-ribosylamino)methylideneamino]imidazole-4-carboxamide = 5-[(5-phospho-1-deoxy-D-ribulos-1-ylimino)methylamino]-1-(5-phospho-beta-D-ribosyl)imidazole-4-carboxamide [RHEA:15469]
  N-(5-phospho-beta-D-ribosyl)anthranilate = 1-(2-carboxyphenylamino)-1-deoxy-D-ribulose 5-phosphate [RHEA:21540]
Step 5 of 9: imidazole glycerol-phosphate synthase (EC 4.3.2.10). Genes: hisF (AQI70_01705, A0A124H822)
  5-[(5-phospho-1-deoxy-D-ribulos-1-ylimino)methylamino]-1-(5-phospho-beta-D-ribosyl)imidazole-4-carboxamide + L-glutamine = D-erythro-1-(imidazol-4-yl)glycerol 3-phosphate + 5-amino-1-(5-phospho-beta-D-ribosyl)imidazole-4-carboxamide + L-glutamate + H(+) [RHEA:24793]
Step 5 of 9: imidazole glycerol-phosphate synthase (EC 4.3.2.10); glutaminase (EC 3.5.1.2). Genes: hisH (AQI70_01720, A0A117PMA7)
  5-[(5-phospho-1-deoxy-D-ribulos-1-ylimino)methylamino]-1-(5-phospho-beta-D-ribosyl)imidazole-4-carboxamide + L-glutamine = D-erythro-1-(imidazol-4-yl)glycerol 3-phosphate + 5-amino-1-(5-phospho-beta-D-ribosyl)imidazole-4-carboxamide + L-glutamate + H(+) [RHEA:24793]
  L-glutamine + H2O = L-glutamate + NH4(+) [RHEA:15889]
Step 6 of 9: imidazoleglycerol-phosphate dehydratase (EC 4.2.1.19). Genes: hisB (AQI70_01730, A0A117PM32)
  D-erythro-1-(imidazol-4-yl)glycerol 3-phosphate = 3-(imidazol-4-yl)-2-oxopropyl phosphate + H2O [RHEA:11040]
Step 7 of 9: histidinol-phosphate transaminase (EC 2.6.1.9). Genes: hisC (AQI70_01735, A0A124H828)
  L-histidinol phosphate + 2-oxoglutarate = 3-(imidazol-4-yl)-2-oxopropyl phosphate + L-glutamate [RHEA:23744]
Step 8 of 9: histidinol-phosphatase (EC 3.1.3.15). Genes: AQI70_28620 (A0A117P0F8)
  L-histidinol phosphate + H2O = L-histidinol + phosphate [RHEA:14465]
Step 9 of 9: histidinol dehydrogenase (EC 1.1.1.23). Genes: hisD (AQI70_01740, A0A117PM34)
  L-histidinol + 2 NAD(+) + H2O = L-histidine + 2 NADH + 3 H(+) [RHEA:20641]

Pathway: L-histidine biosynthesis (amino-acid biosynthesis) in Streptomyces curacoi.
